AMP biosynthesis via salvage pathway in Xiphophorus maculatus

Class: Purine metabolism. Proteins placed by automatic annotation (unreviewed entries).

Sub-pathway: AMP from adenine
Step 1 of 1: adenine phosphoribosyltransferase (EC 2.4.2.7). Genes: ENSXMAG00000021955.1 (A0A3B5PQ15)
  AMP + diphosphate = 5-phospho-alpha-D-ribose 1-diphosphate + adenine [RHEA:16609]

Sub-pathway: AMP from adenosine
Step 1 of 1: adenosine kinase (EC 2.7.1.20). Genes: ENSXMAG00000010413.2 (M4A7K2), ENSXMAG00000015542.2 (M4AM85)
  adenosine + ATP = AMP + ADP + H(+) [RHEA:20824]
